A KEGG organism pathway
Organism: Leptolyngbya boryana (Prokaryotes > Bacteria > Cyanobacteriota > Leptolyngbya)
Genes are placed on KEGG's reference pathway by orthology. The organism may not use every step.

Reactions:
UDP-glucose <=> UDP-glucuronate. UDP-glucose + H2O + 2 NAD+ <=> UDP-glucuronate + 2 NADH + 2 H+ (R00286, EC 1.1.1.22). Catalysed by UDPglucose 6-dehydrogenase: LBWT_30910, LBWT_45790.
D-Xylulose <=> D-Xylulose 5-phosphate. ATP + D-Xylulose <=> ADP + D-Xylulose 5-phosphate (R01639, EC 2.7.1.17). Catalysed by xylulokinase: LBWT_40410.
D-Glucose 1-phosphate => UDP-glucose. UTP + D-Glucose 1-phosphate <=> Diphosphate + UDP-glucose (R00289, EC 2.7.7.9). Catalysed by UTP---glucose-1-phosphate uridylyltransferase: LBWT_51110.
D-Ribulose 5-phosphate <=> D-Xylulose 5-phosphate (R01529, EC 5.1.3.1). Catalysed by ribulose-phosphate 3-epimerase: LBWT_9760.
D-Ribulose <=> D-Ribulose 5-phosphate. ATP + D-Ribulose <=> ADP + D-Ribulose 5-phosphate (R01526, EC 2.7.1.47). Catalysed by D-ribulokinase: LBWT_37450.

The pathway described above: Pentose and glucuronate interconversions - Leptolyngbya boryana
KEGG pathway lbo00040
Class: Metabolism > Carbohydrate metabolism
